Amino sugar and nucleotide sugar metabolism - Leishmania martiniquensis
KEGG pathway lmat00520
Organism: Leishmania martiniquensis (Eukaryotes > Protists > Euglenozoa > Kinetoplasts)
The steps and any description are KEGG's general ones. This genome's genes are matched to them by orthology.
Class: Metabolism > Glycan biosynthesis and metabolism

[UDP-GlcNAc biosynthesis, eukaryotes, Fru-6P => UDP-GlcNAc (module M00892, complete in this genome)]
1. D-Fructose 6-phosphate => D-Glucosamine 6-phosphate. L-Glutamine + D-Fructose 6-phosphate <=> L-Glutamate + D-Glucosamine 6-phosphate (R00768, EC 2.6.1.16). Catalysed by glutamine---fructose-6-phosphate transaminase (isomerizing): LSCM1_08004 (92517861).
2. D-Glucosamine 6-phosphate => N-Acetyl-D-glucosamine 6-phosphate. Acetyl-CoA + D-Glucosamine 6-phosphate <=> CoA + N-Acetyl-D-glucosamine 6-phosphate (R02058, EC 2.3.1.4). Catalysed by glucosamine-phosphate N-acetyltransferase: LSCM1_03341 (92513398).
3. N-Acetyl-D-glucosamine 6-phosphate <=> N-Acetyl-alpha-D-glucosamine 1-phosphate (R08193, EC 5.4.2.3). Catalysed by phosphoacetylglucosamine mutase: LSCM1_07344 (92517231).
4. N-Acetyl-alpha-D-glucosamine 1-phosphate => UDP-N-acetyl-alpha-D-glucosamine. UTP + N-Acetyl-alpha-D-glucosamine 1-phosphate <=> Diphosphate + UDP-N-acetyl-alpha-D-glucosamine (R00416, EC 2.7.7.23). Catalysed by UDP-N-acetylglucosamine/UDP-N-acetylgalactosamine diphosphorylase: LSCM1_02759 (92512846).

[UDP-Glc biosynthesis, Glc => UDP-Glc (module M00549, complete in this genome)]
1. alpha-D-Glucose => alpha-D-Glucose 6-phosphate. ATP + alpha-D-Glucose <=> ADP + alpha-D-Glucose 6-phosphate (R01786, EC 2.7.1.1, 2.7.1.2). Catalysed by hexokinase: LSCM1_04603 (92514616); glucokinase: LSCM1_00240 (92510404).
2. alpha-D-Glucose 6-phosphate <=> D-Glucose 1-phosphate. D-Glucose 1-phosphate <=> alpha-D-Glucose 6-phosphate (R00959, EC 5.4.2.2). Catalysed by phosphoglucomutase: LSCM1_02406 (92512501), LSCM1_04648 (92514658).
3. D-Glucose 1-phosphate <=> UDP-glucose. UTP + D-Glucose 1-phosphate <=> Diphosphate + UDP-glucose (R00289, EC 2.7.7.64, 2.7.7.9). Catalysed by UTP--glucose-1-phosphate uridylyltransferase: LSCM1_06745 (92516665); UDP-sugar pyrophosphorylase: LSCM1_05597 (92515557).

[GDP-Man biosynthesis, Man => GDP-Man (module M01015, complete in this genome)]
1. D-Mannose => D-Mannose 6-phosphate. ATP + D-Mannose <=> ADP + D-Mannose 6-phosphate (R01326, EC 2.7.1.1). Catalysed by hexokinase: LSCM1_04603.
2. D-Mannose 6-phosphate <=> D-Mannose 1-phosphate (R01818, EC 5.4.2.8). Catalysed by phosphomannomutase: LSCM1_00202 (92510367).
3. D-Mannose 1-phosphate <=> GDP-mannose. GTP + D-Mannose 1-phosphate <=> Diphosphate + GDP-mannose (R00885, EC 2.7.7.13). Catalysed by mannose-1-phosphate guanylyltransferase: LSCM1_06001 (92515947).

[UDP-Galf biosynthesis, UDP-Glc => UDP-Galf (module M01004, complete in this genome)]
1. UDP-glucose <=> UDP-alpha-D-galactose (R00291, EC 5.1.3.2). Catalysed by UDP-glucose 4-epimerase: LSCM1_02737 (92512824).
2. UDP-alpha-D-galactose <=> UDP-alpha-D-galactofuranose (R00505, EC 5.4.99.9). Catalysed by UDP-galactopyranose mutase: LSCM1_06665 (92516589).

[GDP-L-Fuc biosynthesis, L-Fuc => GDP-L-Fuc (module M01001, complete in this genome)]
1. L-Fucose => L-Fucose 1-phosphate. ATP + L-Fucose <=> ADP + L-Fucose 1-phosphate (R03161, EC 2.7.1.52). Catalysed by arabinokinase / fucokinase / arabinose-1-phosphate guanylyltransferase / fucose-1-phosphate guanylyltransferase: LSCM1_05678 (92515636).
2. L-Fucose 1-phosphate <=> GDP-L-fucose. GTP + L-Fucose 1-phosphate <=> Diphosphate + GDP-L-fucose (R01951, EC 2.7.7.30). Catalysed by arabinokinase / fucokinase / arabinose-1-phosphate guanylyltransferase / fucose-1-phosphate guanylyltransferase: LSCM1_05678.

[Further reactions]
- N-Acetyl-alpha-D-galactosamine 1-phosphate <=> UDP-N-acetyl-D-galactosamine. UTP + N-Acetyl-alpha-D-galactosamine 1-phosphate <=> Diphosphate + UDP-N-acetyl-D-galactosamine (R10183, EC 2.7.7.83). Catalysed by UDP-N-acetylglucosamine/UDP-N-acetylgalactosamine diphosphorylase: LSCM1_02759.
- D-Fructose 6-phosphate <=> D-Mannose 6-phosphate. D-Mannose 6-phosphate <=> D-Fructose 6-phosphate (R00772, EC 5.3.1.8). Catalysed by mannose-6-phosphate isomerase: LSCM1_01804 (92511916).
- alpha-D-Galactose => alpha-D-Galactose 1-phosphate. ATP + alpha-D-Galactose <=> ADP + alpha-D-Galactose 1-phosphate (R01092, EC 2.7.1.6). Catalysed by galactokinase: LSCM1_01031 (92511169).
- beta-L-Arabinose 1-phosphate <=> UDP-L-arabinose. UTP + beta-L-Arabinose 1-phosphate <=> Diphosphate + UDP-L-arabinose (R03077, EC 2.7.7.64). Catalysed by UDP-sugar pyrophosphorylase: LSCM1_05597.
- D-Glucuronate 1-phosphate <=> UDP-glucuronate. UTP + D-Glucuronate 1-phosphate <=> Diphosphate + UDP-glucuronate (R01381, EC 2.7.7.64). Catalysed by UDP-sugar pyrophosphorylase: LSCM1_05597.
- D-Glucosamine 6-phosphate => D-Fructose 6-phosphate. D-Glucosamine 6-phosphate + H2O <=> D-Fructose 6-phosphate + Ammonia (R00765, EC 3.5.99.6). Catalysed by glucosamine-6-phosphate deaminase: LSCM1_01988 (92512095).
- N-Acetyl-D-glucosamine 6-phosphate => D-Glucosamine 6-phosphate. N-Acetyl-D-glucosamine 6-phosphate + H2O <=> D-Glucosamine 6-phosphate + Acetate (R02059, EC 3.5.1.25). Catalysed by N-acetylglucosamine-6-phosphate deacetylase: LSCM1_00004 (92510177).
- D-Glucosamine => D-Glucosamine 6-phosphate. ATP + D-Glucosamine <=> ADP + D-Glucosamine 6-phosphate (R01961, EC 2.7.1.1). Catalysed by hexokinase: LSCM1_04603.
- alpha-D-Glucose 6-phosphate <=> beta-D-Fructose 6-phosphate (R02740, EC 5.3.1.9). Catalysed by glucose-6-phosphate isomerase: LSCM1_07862 (92517728).
- alpha-D-Glucose 6-phosphate <=> D-Fructose 6-phosphate (R13199, EC 5.3.1.9). Catalysed by glucose-6-phosphate isomerase: LSCM1_07862.
- alpha-D-Galactose 1-phosphate <=> UDP-alpha-D-galactose. UTP + alpha-D-Galactose 1-phosphate <=> Diphosphate + UDP-alpha-D-galactose (R00502, EC 2.7.7.64). Catalysed by UDP-sugar pyrophosphorylase: LSCM1_05597.
- D-Fructose => D-Fructose 6-phosphate. ATP + D-Fructose <=> ADP + D-Fructose 6-phosphate (R00760, EC 2.7.1.1). Catalysed by hexokinase: LSCM1_04603.
- alpha-D-Xylose 1-phosphate <=> UDP-D-xylose. UTP + alpha-D-Xylose 1-phosphate <=> Diphosphate + UDP-D-xylose (R01471, EC 2.7.7.64). Catalysed by UDP-sugar pyrophosphorylase: LSCM1_05597.
- D-Arabinose => alpha-D-Arabinopyranose 1-phosphate. ATP + D-Arabinose <=> ADP + alpha-D-Arabinopyranose 1-phosphate (R12824, EC 2.7.1.-). Catalysed by arabinokinase / fucokinase / arabinose-1-phosphate guanylyltransferase / fucose-1-phosphate guanylyltransferase: LSCM1_05678.
- alpha-D-Arabinopyranose 1-phosphate <=> GDP-D-arabinopyranose. GTP + alpha-D-Arabinopyranose 1-phosphate <=> Diphosphate + GDP-D-arabinopyranose (R12825, EC 2.7.7.-). Catalysed by arabinokinase / fucokinase / arabinose-1-phosphate guanylyltransferase / fucose-1-phosphate guanylyltransferase: LSCM1_05678.

[Modules complete in this genome]
- UDP-Glc biosynthesis, Glc => UDP-Glc (M00549)
- UDP-GlcNAc biosynthesis, eukaryotes, Fru-6P => UDP-GlcNAc (M00892)
- UDP-Galf biosynthesis, UDP-Glc => UDP-Galf (M01004)
- GDP-Man biosynthesis, Man => GDP-Man (M01015)
- GDP-L-Fuc biosynthesis, L-Fuc => GDP-L-Fuc (M01001)
- GDP-Man biosynthesis, Fru-6P => GDP-Man (M01000)
